Purine and Pyrimidine Biosynthesis in Caryophanon latum DSM 14151
Subsystem of EMBL GEMs Caryophanon latum DSM 14151, a genome-scale metabolic model of Caryophanon latum DSM 14151. It holds 19 reactions and 22 genes.
The model file names no subsystems; reactions are grouped by the subsystem or pathway that their identifiers have in BiGG, VMH, KEGG or MetaCyc, so a group may be only a fragment of its pathway.

1. Aspartate carbamoyltransferase, EC 2.1.3.2
   L-Aspartate + Carbamoyl phosphate → N-Carbamoyl-L-aspartate + H+ + Phosphate  (cytosol)
   Genes: WP_066463288.1

2. Dihydroorotase, EC 3.5.2.3
   (S)-Dihydroorotate + H2O ⇌ N-Carbamoyl-L-aspartate + H+  (cytosol)
   Genes: WP_066463290.1

3. CTP synthase (glutamine), EC 6.3.4.2
   ATP + L-Glutamine + H2O + UTP → ADP + CTP + L-Glutamate + 2 H+ + Phosphate  (cytosol)
   Genes: WP_066466341.1

4. Dihydoorotic acid dehydrogenase  irreversible, EC 1.3.99.11
   (S)-Dihydroorotate + O2 → Hydrogen peroxide + Orotate  (cytosol)
   Genes: WP_066463295.1 and WP_066463297.1

5. Orotate phosphoribosyltransferase, EC 2.4.2.10
   Orotidine 5'-phosphate + Diphosphate ⇌ Orotate + 5-Phospho-alpha-D-ribose 1-diphosphate  (cytosol)
   Genes: WP_066463300.1

6. Glutamine phosphoribosyldiphosphate amidotransferase, EC 2.4.2.14
   L-Glutamine + H2O + 5-Phospho-alpha-D-ribose 1-diphosphate → L-Glutamate + Diphosphate + 5-Phospho-beta-D-ribosylamine  (cytosol)
   Genes: WP_066465581.1

7. Phosphoribosylglycinamide synthase, EC 6.3.4.13
   ATP + Glycine + 5-Phospho-beta-D-ribosylamine ⇌ ADP + N1-(5-Phospho-D-ribosyl)glycinamide + H+ + Phosphate  (cytosol)
   Genes: WP_066465588.1

8. Phosphoribosylglycinamide formyltransferase, EC 2.1.2.2
   10-Formyltetrahydrofolate + N1-(5-Phospho-D-ribosyl)glycinamide ⇌ N2-Formyl-N1-(5-phospho-D-ribosyl)glycinamide + H+ + 5,6,7,8-Tetrahydrofolate  (cytosol)
   Genes: WP_066465584.1

9. Phosphoribosylaminoimidazolecarboxamide formyltransferase, EC 2.1.2.3
   10-Formyltetrahydrofolate + 5-Amino-1-(5-Phospho-D-ribosyl)imidazole-4-carboxamide ⇌ 5-Formamido-1-(5-phospho-D-ribosyl)imidazole-4-carboxamide + 5,6,7,8-Tetrahydrofolate  (cytosol)
   Genes: WP_066465586.1

10. Orotidine-5'-phosphate decarboxylase, EC 4.1.1.23
   H+ + Orotidine 5'-phosphate → CO2 + UMP  (cytosol)
   Genes: WP_066462201.1 or WP_066463299.1

11. Phosphoribosylaminoimidazolesuccinocarboxamide synthase, EC 6.3.2.6
   5-amino-1-(5-phospho-D-ribosyl)imidazole-4-carboxylate + L-Aspartate + ATP → (S)-2-[5-Amino-1-(5-phospho-D-ribosyl)imidazole-4-carboxamido]succinate + ADP + H+ + Phosphate  (cytosol)
   Genes: WP_066464808.1 or WP_066465573.1

12. Adenylosuccinate lyase, EC 4.3.2.2
   (S)-2-[5-Amino-1-(5-phospho-D-ribosyl)imidazole-4-carboxamido]succinate ⇌ 5-Amino-1-(5-Phospho-D-ribosyl)imidazole-4-carboxamide + Fumarate  (cytosol)
   Genes: WP_066465568.1

13. Adenylsuccinate lyase, EC 4.3.2.2
   N6-(1,2-Dicarboxyethyl)-AMP ⇌ AMP + Fumarate  (cytosol)
   Genes: WP_066465568.1

14. Adenylosuccinate synthase, EC 6.3.4.4
   L-Aspartate + GTP + IMP → N6-(1,2-Dicarboxyethyl)-AMP + GDP + 2 H+ + Phosphate  (cytosol)
   Genes: WP_066466491.1

15. Guanylate kinase  GMPdATP, EC 2.7.4.8
   DATP + GMP ⇌ DADP + GDP  (cytosol)
   Genes: WP_066463314.1

16. GMP reductase, EC 1.7.1.7
   GMP + 2 H+ + NADPH → IMP + NADP+ + Ammonium  (cytosol)
   Genes: WP_066466391.1

17. IMP dehydrogenase, EC 1.1.1.205
   H2O + IMP + NAD+ → H+ + NADH + Xanthosine 5'-phosphate  (cytosol)
   Genes: WP_066462700.1

18. GMP synthase, EC 6.3.5.2
   ATP + Ammonium + Xanthosine 5'-phosphate → AMP + GMP + 2 H+ + Diphosphate  (cytosol)
   Genes: WP_083995349.1

19. GMP synthase, EC 6.3.5.2
   ATP + L-Glutamine + H2O + Xanthosine 5'-phosphate → AMP + L-Glutamate + GMP + 2 H+ + Diphosphate  (cytosol)
   Genes: WP_066465479.1 or WP_066465480.1 or WP_083995349.1

Genes: WP_066465568.1, WP_066466491.1, WP_066465586.1, WP_066463288.1, WP_066466341.1, WP_066463295.1, WP_066463297.1, WP_066463290.1, WP_066465584.1, WP_066463314.1, WP_066465581.1, WP_066466391.1, WP_083995349.1, WP_066465479.1, WP_066465480.1, WP_066462700.1, WP_066462201.1, WP_066463299.1, WP_066463300.1, WP_066465588.1, WP_066464808.1, WP_066465573.1